Glycine biosynthesis in Photobacterium halotolerans

Class: Amino-acid biosynthesis. Proteins placed by automatic annotation (unreviewed entries).

Sub-pathway: glycine from L-serine
Step 1 of 1: glycine hydroxymethyltransferase (EC 2.1.2.1). Genes: glyA (KY46_13320, A0A0F5VCY7), glyA (KY46_01445, A0A0F5VHB7)
  (6R)-5,10-methylene-5,6,7,8-tetrahydrofolate + glycine + H2O = (6S)-5,6,7,8-tetrahydrofolate + L-serine [RHEA:15481]
